One subsystem of Gut microbiome atlas model msp_1838, a genome-scale metabolic model of unclassified Fusobacterium (metagenomic species pangenome msp_1838): 11 reactions.
The model file names no subsystems; reactions are grouped by the subsystem or pathway that their identifiers have in BiGG, VMH, KEGG or MetaCyc, so a group may be only a fragment of its pathway.

- H+ + Pretyrosine => H2O + CO2 + L-Phenylalanine in the cytosol. L-Arogenate hydro-lyase (decarboxylating) (EC 4.2.1.51, 4.2.1.91), no gene assigned.
- Oxaloacetate + Pretyrosine <=> L-Aspartate + Prephenate in the cytosol. L-Aspartate:2-oxoglutarate aminotransferase (EC 2.6.1.57, 2.6.1.78), no gene assigned.
- H+ + Prephenate => H2O + CO2 + Phenylpyruvate in the cytosol. Prephenate hydro-lyase (decarboxylating) (EC 4.2.1.51, 4.2.1.91), no gene assigned.
- H2O + Phosphoenolpyruvate + D-Erythrose4-phosphate => Phosphate + H+ + DAHP in the cytosol. Phosphoenolpyruvate:D-erythrose-4-phosphate (EC 2.5.1.54, 4.1.2.15), no gene assigned.
- DAHP => Phosphate + H+ + 5-Dehydroquinate in the cytosol. 2-Dehydro-3-deoxy-D-arabino-heptonate 7-phosphate phosphate-lyase (EC 4.2.3.4, 4.6.1.3), no gene assigned.
- 5-Dehydroquinate => H2O + 3-Dehydroshikimate in the cytosol. 3-Dehydroquinate hydro-lyase (EC 4.2.1.10), no gene assigned.
- NADP + Shikimate <=> NADPH + H+ + 3-Dehydroshikimate in the cytosol. Shikimate:NADP+ 5-oxidoreductase (EC 1.1.1.25, 1.1.1.282), no gene assigned.
- ATP + Shikimate => ADP + 3-phosphoshikimate in the cytosol. ATP:shikimate 3-phosphotransferase (EC 2.7.1.71), no gene assigned.
- Phosphoenolpyruvate + 3-phosphoshikimate <=> Phosphate + H+ + 5-O--1-Carboxyvinyl-3-phosphoshikimate in the cytosol. Phosphoenolpyruvate:3-phosphoshikimate (EC 2.5.1.19), no gene assigned.
- 5-O--1-Carboxyvinyl-3-phosphoshikimate => Phosphate + H+ + Chorismate in the cytosol. 5-O-(1-Carboxyvinyl)-3-phosphoshikimate phosphate-lyase (EC 4.2.3.5), no gene assigned.
- Chorismate => Prephenate in the cytosol. Chorismate pyruvatemutase (EC 5.4.99.5), no gene assigned.

Subsystem: Phenylalanine, tyrosine and tryptophan biosynthesis